7,8-dihydroneopterin triphosphate biosynthesis in Marinilabilia salmonicolor

Class: Cofactor biosynthesis. Proteins placed by automatic annotation (unreviewed entries).

Sub-pathway: 7,8-dihydroneopterin triphosphate from GTP
Step 1 of 1: GTP cyclohydrolase I (EC 3.5.4.16). Genes: folE (DFO77_11423, A0A2T0XDN3)
  GTP + H2O = 7,8-dihydroneopterin 3'-triphosphate + formate + H(+) [RHEA:17473]
